Organism: Chlamydomonas reinhardtii
Source: MapMan bin assignment (MapMan 3, JGI v5.5)

Genes assigned to this bin (3):
- CHLRE_02g110950v5 (uncharacterized protein)
- CHLRE_06g250300v5 (uncharacterized protein)
- CHLRE_09g398882v5 (uncharacterized protein)

MapMan bin: cell > motility > eukaryotes > intraflagellar transport > IFT motor protein > cytoplasmic dynein 1b subunits
Identifier: 31.6.1.3.1.2
Parent bin: cell > motility > eukaryotes > intraflagellar transport > IFT motor protein
